Hsd17b13
Organism: Mus musculus (translated from human by orthology)
Evidence: text mining, prediction, high-throughput screens or automatic expansion of pathway diagrams; not curated as such by hand
Identifier: Q8VCR2
Protein name: 17-beta-hydroxysteroid dehydrogenase 13

Text-mined or predicted regulation:
- Transcription factors without a cited paper, each regulates transcription of Hsd17b13: Ctcf, Foxa1, Gata3, Hnf4a, Mitf, Stat1, Tfap2c [PAZAR, DoRothEA confidence D]